Organism: Hansenula ciferrii. Proteins placed by automatic annotation (unreviewed entries).

Sub-pathway: S-adenosyl-L-methionine from L-methionine
Step 1 of 1: methionine adenosyltransferase (EC 2.5.1.6). Genes: SAM2 (BN7_5082, K0KJQ9)
  L-methionine + ATP + H2O = S-adenosyl-L-methionine + phosphate + diphosphate [RHEA:21080]

Pathway: S-adenosyl-L-methionine biosynthesis (amino-acid biosynthesis) in Hansenula ciferrii.
